DUMP biosynthesis in Pyrobaculum ferrireducens

Class: Pyrimidine metabolism. Proteins placed by automatic annotation (unreviewed entries).

Sub-pathway: dUMP from dCTP (dUTP route)
Step 1 of 2: dCTP deaminase (EC 3.5.4.13). Genes: dcd (P186_0246, G7VF90)
  dCTP + H2O + H(+) = dUTP + NH4(+) [RHEA:22680]
